Pentose phosphate pathway - Christensenella minuta
KEGG pathway cmiu00030
Organism: Christensenella minuta (Prokaryotes > Bacteria > Clostridia > Christensenella)
Derived from the reference map by orthology, which does not show that the pathway is active here.
Class: Metabolism > Carbohydrate metabolism

## Pentose phosphate pathway, non-oxidative phase, fructose-6P => ribose-5P (module M00007, complete in this genome)
(1) D-Fructose 6-phosphate + D-Glyceraldehyde 3-phosphate <=> D-Erythrose 4-phosphate + D-Xylulose 5-phosphate (R01067, EC 2.2.1.1). Catalysed by transketolase: B1H56_01675, B1H56_01680, B1H56_02085, B1H56_02090, B1H56_08555, B1H56_08560, B1H56_11895, tkt (B1H56_12495), B1H56_13905, B1H56_13910.
(2) D-Erythrose 4-phosphate + D-Fructose 6-phosphate <=> Sedoheptulose 7-phosphate + D-Glyceraldehyde 3-phosphate. Sedoheptulose 7-phosphate + D-Glyceraldehyde 3-phosphate <=> D-Erythrose 4-phosphate + D-Fructose 6-phosphate (R08575, EC 2.2.1.2). Catalysed by transaldolase: B1H56_11990.
(3) Sedoheptulose 7-phosphate + D-Glyceraldehyde 3-phosphate <=> D-Ribose 5-phosphate + D-Xylulose 5-phosphate (R01641, EC 2.2.1.1). Catalysed by transketolase: B1H56_01675, B1H56_01680, B1H56_02085, B1H56_02090, B1H56_08555, B1H56_08560, B1H56_11895, tkt, B1H56_13905, B1H56_13910.
(4) D-Xylulose 5-phosphate <=> D-Ribulose 5-phosphate. D-Ribulose 5-phosphate <=> D-Xylulose 5-phosphate (R01529, EC 5.1.3.1). Catalysed by ribulose-phosphate 3-epimerase: B1H56_04195, rpe (B1H56_13795).
(5) D-Ribulose 5-phosphate <=> D-Ribose 5-phosphate. D-Ribose 5-phosphate <=> D-Ribulose 5-phosphate (R01056, EC 5.3.1.6). Catalysed by ribose 5-phosphate isomerase B: rpiB (B1H56_00190).

## Formaldehyde assimilation, ribulose monophosphate pathway (module M00345, complete in this genome)
(1) D-Ribulose 5-phosphate + Formaldehyde <=> D-arabino-Hex-3-ulose 6-phosphate (R05338, EC 4.1.2.43). Catalysed by 3-hexulose-6-phosphate synthase: B1H56_12255.
(2) D-arabino-Hex-3-ulose 6-phosphate <=> D-Fructose 6-phosphate (R05339, EC 5.3.1.27). Catalysed by 6-phospho-3-hexuloisomerase: hxlB (B1H56_11565).
(3) D-Fructose 6-phosphate => D-Fructose 1,6-bisphosphate. ATP + D-Fructose 6-phosphate <=> ADP + D-Fructose 1,6-bisphosphate (R00756, EC 2.7.1.11). Catalysed by 6-phosphofructokinase 1: pfkA (B1H56_07930); ATP-dependent phosphofructokinase / diphosphate-dependent phosphofructokinase: B1H56_02545.
(4) D-Fructose 1,6-bisphosphate <=> D-Glyceraldehyde 3-phosphate. D-Fructose 1,6-bisphosphate <=> Glycerone phosphate + D-Glyceraldehyde 3-phosphate (R01068, EC 4.1.2.13). Catalysed by fructose-bisphosphate aldolase, class II: fba (B1H56_00960), B1H56_05180, B1H56_06330, B1H56_08575, B1H56_11715.

## Pentose phosphate pathway (Pentose phosphate cycle) (module M00004, partly present)
(1) beta-D-Glucose 6-phosphate => D-Glucono-1,5-lactone 6-phosphate. Reaction R02736 or R10907. No gene is listed for this step.
(2) D-Glucono-1,5-lactone 6-phosphate => 6-Phospho-D-gluconate. Reaction R02035. No gene is listed for this step.
(3) 6-Phospho-D-gluconate => D-Ribulose 5-phosphate. Reaction R01528 or R10221. No gene is listed for this step.
(4) D-Ribulose 5-phosphate <=> D-Xylulose 5-phosphate. Reaction R01529 (B1H56_04195, rpe), as in step 4 of module M00007.
(5) From the product of step 3: D-Ribulose 5-phosphate <=> D-Ribose 5-phosphate. Reaction R01056 (rpiB), as in step 5 of module M00007.
(6) D-Ribose 5-phosphate + D-Xylulose 5-phosphate <=> Sedoheptulose 7-phosphate + D-Glyceraldehyde 3-phosphate. Reaction R01641 (B1H56_01675, B1H56_01680, B1H56_02085, B1H56_02090, B1H56_08555, B1H56_08560, B1H56_11895, tkt, B1H56_13905, B1H56_13910), as in step 3 of module M00007.
(7) Sedoheptulose 7-phosphate + D-Glyceraldehyde 3-phosphate <=> D-Erythrose 4-phosphate + D-Fructose 6-phosphate. Reaction R08575 (B1H56_11990), as in step 2 of module M00007.
(8) D-Erythrose 4-phosphate + D-Xylulose 5-phosphate <=> D-Fructose 6-phosphate + D-Glyceraldehyde 3-phosphate. Reaction R01067 (B1H56_01675, B1H56_01680, B1H56_02085, B1H56_02090, B1H56_08555, B1H56_08560, B1H56_11895, tkt, B1H56_13905, B1H56_13910), as in step 1 of module M00007.
(9) D-Fructose 6-phosphate <=> alpha-D-Glucose 6-phosphate. alpha-D-Glucose 6-phosphate <=> D-Fructose 6-phosphate (R13199, EC 5.3.1.9). Catalysed by glucose-6-phosphate isomerase: B1H56_05240; glucose-6-phosphate isomerase, archaeal: B1H56_03055.
(10) alpha-D-Glucose 6-phosphate <=> beta-D-Glucose 6-phosphate (R02739, EC 5.3.1.9). Catalysed by glucose-6-phosphate isomerase: B1H56_05240; glucose-6-phosphate isomerase, archaeal: B1H56_03055.

## Further reactions
* 2-Dehydro-3-deoxy-6-phospho-D-gluconate <=> D-Glyceraldehyde 3-phosphate + Pyruvate (R05605, EC 4.1.2.14). Catalysed by 2-dehydro-3-deoxyphosphogluconate aldolase / (4S)-4-hydroxy-2-oxoglutarate aldolase: B1H56_03065.
* D-Ribose 5-phosphate <=> 5-Phospho-alpha-D-ribose 1-diphosphate. ATP + D-Ribose 5-phosphate <=> AMP + 5-Phospho-alpha-D-ribose 1-diphosphate (R01049, EC 2.7.6.1). Catalysed by ribose-phosphate pyrophosphokinase: B1H56_08820.
* 2-Dehydro-3-deoxy-D-gluconate => 2-Dehydro-3-deoxy-6-phospho-D-gluconate. ATP + 2-Dehydro-3-deoxy-D-gluconate <=> ADP + 2-Dehydro-3-deoxy-6-phospho-D-gluconate (R01541, EC 2.7.1.45). Catalysed by 2-dehydro-3-deoxygluconokinase: B1H56_02385.
* D-Fructose 6-phosphate <=> D-Fructose 1,6-bisphosphate. Diphosphate + D-Fructose 6-phosphate <=> Orthophosphate + D-Fructose 1,6-bisphosphate (R00764, EC 2.7.1.90). Catalysed by ATP-dependent phosphofructokinase / diphosphate-dependent phosphofructokinase: B1H56_02545.
* D-Fructose 1,6-bisphosphate => D-Fructose 6-phosphate. D-Fructose 1,6-bisphosphate + H2O <=> D-Fructose 6-phosphate + Orthophosphate (R00762, EC 3.1.3.11). Catalysed by fructose-1,6-bisphosphatase III: B1H56_12605.
* alpha-D-Glucose 6-phosphate <=> beta-D-Fructose 6-phosphate (R02740, EC 5.3.1.9). Catalysed by glucose-6-phosphate isomerase: B1H56_05240; glucose-6-phosphate isomerase, archaeal: B1H56_03055.
* D-Ribose <=> D-Ribose 5-phosphate. ATP + D-Ribose <=> ADP + D-Ribose 5-phosphate (R01051, EC 2.7.1.15). Catalysed by ribokinase: B1H56_02690, B1H56_06480, rbsK (B1H56_10335), B1H56_13500.
* alpha-D-Ribose 1-phosphate <=> D-Ribose 5-phosphate (R01057, EC 5.4.2.2). Catalysed by phosphoglucomutase: B1H56_02750.
* 2-Deoxy-D-ribose 5-phosphate <=> D-Glyceraldehyde 3-phosphate. 2-Deoxy-D-ribose 5-phosphate <=> D-Glyceraldehyde 3-phosphate + Acetaldehyde (R01066, EC 4.1.2.4). Catalysed by deoxyribose-phosphate aldolase: deoC (B1H56_02100), deoC (B1H56_06465), deoC (B1H56_06470), deoC (B1H56_06475), deoC (B1H56_07710), deoC (B1H56_09980), deoC (B1H56_09985), deoC (B1H56_10330), deoC (B1H56_11640), deoC (B1H56_13440), deoC (B1H56_13445), B1H56_13450.
* Deoxyribose <=> 2-Deoxy-D-ribose 5-phosphate. 2-Deoxy-D-ribose 5-phosphate + ADP <=> Deoxyribose + ATP (R02750, EC 2.7.1.15). Catalysed by ribokinase: B1H56_02690, B1H56_06480, rbsK, B1H56_13500.

## Modules complete in this genome
* Formaldehyde assimilation, ribulose monophosphate pathway (M00345)
* PRPP biosynthesis, ribose-5P => PRPP (M00005)
* Pentose phosphate pathway, non-oxidative phase, fructose-6P => ribose-5P (M00007)
